L-phenylalanine biosynthesis in Ornithinimicrobium avium

Class: Amino-acid biosynthesis. Proteins placed by automatic annotation (unreviewed entries).

Sub-pathway: phenylpyruvate from prephenate
Step 1 of 1: prephenate dehydratase (EC 4.2.1.51). Genes: pheA (DV701_15640, A0A345NQP8)
  prephenate + H(+) = 3-phenylpyruvate + CO2 + H2O [RHEA:21648]
